Organism: Mus musculus

Subunits:
Zinc finger FYVE domain-containing protein 16 (Zfyve16, UniProt Q80U44). May be involved in regulating membrane trafficking in the endosomal pathway. Overexpression induces endosome aggregation. Required to target TOM1 to endosomes (By similarity).
Phosphatidylinositide phosphatase SAC2 (Inpp5f, UniProt Q8CDA1), EC 3.1.3.25. Inositol 4-phosphatase which mainly acts on phosphatidylinositol 4-phosphate. May be functionally linked to OCRL, which converts phosphatidylinositol 4,5-bisphosphate to phosphatidylinositol, for a sequential dephosphorylation of phosphatidylinositol 4,5-bisphosphate at the 5 and 4 position of inositol, thus playing an important role in the endocytic recycling (PubMed:25869668, PubMed:25869669). Regulator of TF:TFRC and integrins recycling pathway, is also involved in cell migration mechanisms (By similarity). Modulates AKT/GSK3B pathway by decreasing AKT and GSK3B phosphorylation (PubMed:17322895). Negatively regulates STAT3 signaling pathway through inhibition of STAT3 phosphorylation and translocation to the nucleus (By similarity). Functionally important modulator of cardiac myocyte size and of the cardiac response to stress (PubMed:19875726). May play a role as negative regulator of axon regeneration after central nervous system injuries (PubMed:26203138).
Protein VAC14 homolog (Vac14, UniProt Q80WQ2). The PI(3,5)P2 regulatory complex regulates both the synthesis and turnover of phosphatidylinositol 3,5-bisphosphate (PtdIns(3,5)P2). Acts as a positive activator of PIKfyve kinase activity. Also required to maintain normal levels of phosphatidylinositol 3-phosphate (PtdIns(3)P) and phosphatidylinositol 5-phosphate (PtdIns(5)P). Plays a role in the biogenesis of endosome carrier vesicles (ECV) / multivesicular bodies (MVB) transport intermediates from early endosomes.

Reactions catalysed:
1-phosphatidyl-1D-myo-inositol 4-phosphate + Adenosine triphosphate => 1-phosphatidyl-1D-myo-inositol 4,5-biphosphate + Adenosine diphosphate
PIP(18:1(9Z)/16:0) + Adenosine triphosphate => PIP2(16:0/18:1(9Z)) + Adenosine diphosphate

Enzyme or complex: 1-phosphatidylinositol 3-phosphate 5-kinase